simple coumarins biosynthesis

Organism: Zea mays P39
Source: MaizeGDB_E2P2_P39 E2P2 pathway table (computationally predicted pathway/genome database)

Identifier: PWY-5868
Synonyms: coumarin biosynthesis
Pathway class: Coumarins Biosynthesis
Evidence in the reference record: experimental

Summary (from the reference record of this pathway):
Coumarins (1,2-benzopyrones) are a large group of naturally occurring secondary metabolites ubiquitously present in higher plants. Over 1000 such compounds have already been described. Coumarins are endowed with diverse biological activities and used in various therapeutic fields such as treatment of multiple sclerosis [PMID 9804693], T cell lymphoma [PMID 14609767], multi drug resistant tumor [PMID 15999537], organ transplant [PMID 15471907] and in the treatment of nicotine addiction [PMID 15735609]. Coumarins are further sub classified in to four major groups namely 1. Simple Coumarins 2. Furano Coumarins 3. Pyranocoumarins 4. Phenyl Coumarins Simple Coumarins These are compounds wide spread in plants. Some of the common example of this category of Coumarins includes coumarin, umbelliferone, herniarin, scopoletin and esculetin.

Reaction steps:
1. 4-coumarate + coenzyme A + ATP => (E)-4-coumaroyl-CoA + AMP + diphosphate (EC 6.2.1.12; 4-COUMARATE--COA-LIGASE-RXN)
   enzyme: 4-coumarate--CoA ligase, encoded by Zm00040ab002760, Zm00040ab004700, Zm00040ab043030, Zm00040ab190090, Zm00040ab200550, Zm00040ab249130, Zm00040ab317710, Zm00040ab357930, Zm00040ab400710, Zm00040ab414010, Zm00040ab428710
2. shikimate + (E)-4-coumaroyl-CoA => 4-coumaroylshikimate + coenzyme A (EC 2.3.1.133; 2.3.1.133-RXN)
   enzyme: shikimate O-hydroxycinnamoyltransferase, encoded by Zm00040ab041110, Zm00040ab083510, Zm00040ab105140, Zm00040ab131980, Zm00040ab131990, Zm00040ab132890, Zm00040ab132940, Zm00040ab132950, Zm00040ab132980, Zm00040ab133010, Zm00040ab133030, Zm00040ab190870, Zm00040ab198890, Zm00040ab263610, Zm00040ab285730, Zm00040ab466830
3. 4-coumaroylshikimate + NADPH + dioxygen + H+ => 5-O-caffeoylshikimate + NADP+ + H2O (EC 1.14.13.36; RXN-2581)
   no enzyme is linked to this step in the database
4. 5-O-caffeoylshikimate => caffeate (RXN-9266)
   no enzyme is linked to this step in the database
5. caffeate => a demethylated methyl acceptor + 2-hydroxycaffeate (RXN-9267)
   no enzyme is linked to this step in the database
6. 2-hydroxycaffeate => esculetin (RXN-9268)
   no enzyme is linked to this step in the database
7. 4-coumarate => 2,4-dihydroxycinnamate (RXN-9260)
   no enzyme is linked to this step in the database
8. 2,4-dihydroxycinnamate => umbelliferone (RXN-9261)
   no enzyme is linked to this step in the database
9. umbelliferone => esculetin (RXN-9262)
   no enzyme is linked to this step in the database
10. S-adenosyl-L-methionine + esculetin => a demethylated methyl acceptor + scopoletin + S-adenosyl-L-homocysteine (RXN-9263)
   no enzyme is linked to this step in the database
   follows step 6
11. scopoletin => a demethylated methyl acceptor + scoparone (RXN-9272)
   no enzyme is linked to this step in the database
12. S-adenosyl-L-methionine + trans-caffeate => H+ + ferulate + S-adenosyl-L-homocysteine (EC 2.1.1.68; RXN-1104)
   enzyme: caffeate O-methyltransferase, encoded by Zm00040ab183710
   follows step 4
13. ferulate => 2-hydroxyferulate (RXN-9269)
   no enzyme is linked to this step in the database
14. 2-hydroxyferulate => scopoletin (RXN-9270)
   no enzyme is linked to this step in the database
15. scopoletin => ayapin (RXN-9273)
   no enzyme is linked to this step in the database
   follows step 10
16. esculetin => a demethylated methyl acceptor + isoscopoletin (RXN-9289)
   no enzyme is linked to this step in the database
   follows step 6
17. umbelliferone => a demethylated methyl acceptor + herniarin (RXN-9264)
   no enzyme is linked to this step in the database
   follows step 8
18. herniarin => isoscopoletin (RXN-9265)
   no enzyme is linked to this step in the database
19. isoscopoletin => ayapin (RXN-9274)
   no enzyme is linked to this step in the database
   follows step 16
20. isoscopoletin => a demethylated methyl acceptor + scoparone (RXN-9271)
   no enzyme is linked to this step in the database
   follows step 18

Genes (28): Zm00040ab002760, Zm00040ab004700, Zm00040ab043030, Zm00040ab190090, Zm00040ab200550, Zm00040ab249130, Zm00040ab317710, Zm00040ab357930, Zm00040ab400710, Zm00040ab414010, Zm00040ab428710, Zm00040ab041110, Zm00040ab083510, Zm00040ab105140, Zm00040ab131980, Zm00040ab131990, Zm00040ab132890, Zm00040ab132940, Zm00040ab132950, Zm00040ab132980, Zm00040ab133010, Zm00040ab133030, Zm00040ab190870, Zm00040ab198890, Zm00040ab263610, Zm00040ab285730, Zm00040ab466830, Zm00040ab183710
